Urea degradation in Pseudosporangium ferrugineum

Class: Nitrogen metabolism. Proteins placed by automatic annotation (unreviewed entries).

Sub-pathway: CO(2) and NH(3) from urea (urease route)
Step 1 of 1: urease (EC 3.5.1.5). Genes: ureA (CLV70_110133, A0A2T0S298), ureB (CLV70_110132, A0A2T0S2A0), ureC (CLV70_110131, A0A2T0S2B1)
  urea + 2 H2O + H(+) = hydrogencarbonate + 2 NH4(+) [RHEA:20557]
